C5-Branched dibasic acid metabolism - Thioalkalivibrio paradoxus
KEGG pathway tti00660
Organism: Thioalkalivibrio paradoxus (Prokaryotes > Bacteria > other Gammaproteobacteria > Thioalkalivibrio)
Derived from the reference map by orthology, which does not show that the pathway is active here.
Class: Metabolism > Carbohydrate metabolism

[Isoleucine biosynthesis, pyruvate => 2-oxobutanoate (module M00535, partly present)]
1. Pyruvate => (R)-2-Methylmalate. Reaction R07399. No gene is listed for this step.
2. (R)-2-Methylmalate <=> 2-Methylmaleate. (R)-2-Methylmalate <=> 2-Methylmaleate + H2O (R03896, EC 4.2.1.35). Catalysed by 3-isopropylmalate/(R)-2-methylmalate dehydratase large subunit: THITH_10800; 3-isopropylmalate/(R)-2-methylmalate dehydratase small subunit: THITH_10795.
3. 2-Methylmaleate <=> D-erythro-3-Methylmalate. 2-Methylmaleate + H2O <=> D-erythro-3-Methylmalate (R03898, EC 4.2.1.35). Catalysed by 3-isopropylmalate/(R)-2-methylmalate dehydratase large subunit: THITH_10800; 3-isopropylmalate/(R)-2-methylmalate dehydratase small subunit: THITH_10795.
4. D-erythro-3-Methylmalate <=> 2-Oxobutanoate. 2-Oxobutanoate + CO2 + NADH + H+ <=> D-erythro-3-Methylmalate + NAD+ (R00994, EC 1.1.1.85). Catalysed by 3-isopropylmalate dehydrogenase: THITH_09495, THITH_10790.

[Further reactions]
- Pyruvate => (S)-2-Acetolactate. (S)-2-Acetolactate + CO2 <=> 2 Pyruvate (R00226, EC 2.2.1.6). Catalysed by acetolactate synthase I/II/III large subunit: THITH_03625; acetolactate synthase I/III small subunit: THITH_03630.
- Itaconate <=> Itaconyl-CoA. ATP + Itaconate + CoA <=> ADP + Orthophosphate + Itaconyl-CoA (R02404, EC 6.2.1.5). Catalysed by succinyl-CoA synthetase alpha subunit: THITH_14000; succinyl-CoA synthetase beta subunit: sucC (THITH_14005).
